Gluconeogenesis in Aristaeella lactis WTE2008

Genome GCF_018118585.1 (Clostridia); 2 of 6 orthologous groups present.

- PpsA, Phosphoenolpyruvate synthase/pyruvate phosphate dikinase (COG0574; EC 2.7.9.1;EC 2.7.9.2): JYE50_RS03640 (WP_084094528.1, 880 aa)
- PckA, Phosphoenolpyruvate carboxykinase, ATP-dependent (COG1866; EC 4.1.1.49): JYE50_RS05120 (WP_084094796.1, 537 aa)
Not found in this genome: PckG (COG1274), Fbp (COG0158), FbpC (COG3855), SuhB (COG0483)
